Malonyl-CoA biosynthesis in Parabacteroides distasonis ATCC 8503

Class: Lipid metabolism. Proteins placed by automatic annotation (unreviewed entries).

Other members. Genes: BDI_0076 (A6L857)
